Organism: Ricinus communis
Source: PlantRegMap
Method: promoter motif matches that lie in conserved elements or pass the FunTFBS conservation filter

Targets with a functional binding site (FunTFBS) (3):
30115.t000048, 29908.t000293, 29908.t000322

Targets with a motif in a conserved element (45):
27772.t000002, 28567.t000002, 28883.t000014, 29603.t000005, 29610.t000018, 29637.t000021, 29647.t000010, 29647.t000100, 29706.t000063, 29726.t000209, 29734.t000009, 29748.t000003, 29758.t000037, 29780.t000023, 29792.t000014, 29801.t000184, 29815.t000001, 29822.t000047, 29830.t000062, 29844.t000117, 29863.t000003, 29866.t000006, 29900.t000006, 29908.t000004, 29908.t000264,
29929.t000131, 29942.t000033, 29943.t000023, 29948.t000021, 29973.t000013, 29983.t000090, 30025.t000031, 30026.t000030, 30066.t000042, 30111.t000043, 30115.t000047, 30170.t000024, 30170.t000190, 30170.t000380, 30174.t000525, 30190.t000221, 30190.t000521, 30190.t000557, 30192.t000020, 30205.t000047

Regulon: 30063.t000001 targets
